Organism: Arabidopsis thaliana
Source: MapMan bin assignment (Mercator4 X4, Ensembl Plants 39)

Genes assigned to this bin (1):
- LEW1 (Undecaprenyl pyrophosphate synthetase family protein)

MapMan bin: Protein modification > N-linked glycosylation > dolichol-phosphate biosynthesis > LEW1 cis-prenyltransferase
Identifier: 18.1.1.2
Parent bin: Protein modification > N-linked glycosylation > dolichol-phosphate biosynthesis
